FMN biosynthesis in Paracoccus hibiscisoli

Class: Cofactor biosynthesis. Proteins placed by automatic annotation (unreviewed entries).

Sub-pathway: FMN from riboflavin (ATP route)
Step 1 of 1: riboflavin kinase (EC 2.7.1.26); FAD synthase (EC 2.7.7.2). Genes: FA740_02330 (A0A4U0QY13)
  riboflavin + ATP = FMN + ADP + H(+) [RHEA:14357]
  FMN + ATP + H(+) = FAD + diphosphate [RHEA:17237]
